AMP biosynthesis via de novo pathway in Burkholderia dolosa

Class: Purine metabolism. Proteins placed by automatic annotation (unreviewed entries).

Sub-pathway: AMP from IMP
Step 1 of 2: adenylosuccinate synthase (EC 6.3.4.4). Genes: purA (I6K02_15230, A0A892I7C0), purA (I6K02_28500, A0A892IE83)
  IMP + L-aspartate + GTP = N(6)-(1,2-dicarboxyethyl)-AMP + GDP + phosphate + 2 H(+) [RHEA:15753]
Step 2 of 2: adenylosuccinate lyase (EC 4.3.2.2). Genes: purB (I6K02_09375, A0A892HZ60)
  (2S)-2-[5-amino-1-(5-phospho-beta-D-ribosyl)imidazole-4-carboxamido]succinate = 5-amino-1-(5-phospho-beta-D-ribosyl)imidazole-4-carboxamide + fumarate [RHEA:23920]
  N(6)-(1,2-dicarboxyethyl)-AMP = fumarate + AMP [RHEA:16853]
